Organism: Solanum lycopersicum
Source: MapMan bin assignment (PLAZA 5.0)

Genes assigned to this bin (1):
- LOC101263071 (26S proteasome non-ATPase regulatory subunit 4 homolog)

MapMan bin: Protein homeostasis > ubiquitin-proteasome system > 26S proteasome > 19S regulatory particle > non-ATPase components > regulatory component RPN10
Identifier: 19.2.5.2.2.9
Parent bin: Protein homeostasis > ubiquitin-proteasome system > 26S proteasome > 19S regulatory particle > non-ATPase components
